A KEGG organism pathway
Organism: Tolumonas auensis (Prokaryotes > Bacteria > other Gammaproteobacteria > Tolumonas)
The steps and any description are KEGG's general ones. This genome's genes are matched to them by orthology.

Reactions:
* L-Tyrosine => L-Tyrosyl-tRNA(Tyr). ATP + L-Tyrosine + tRNA(Tyr) <=> AMP + Diphosphate + L-Tyrosyl-tRNA(Tyr) (R02918, EC 6.1.1.1). Catalysed by tyrosyl-tRNA synthetase: Tola_0583.
* L-Alanine => L-Alanyl-tRNA. ATP + L-Alanine + tRNA(Ala) <=> AMP + Diphosphate + L-Alanyl-tRNA (R03038, EC 6.1.1.7). Catalysed by alanyl-tRNA synthetase: Tola_2729.
* L-Arginine => L-Arginyl-tRNA(Arg). ATP + L-Arginine + tRNA(Arg) <=> AMP + Diphosphate + L-Arginyl-tRNA(Arg) (R03646, EC 6.1.1.19). Catalysed by arginyl-tRNA synthetase: Tola_0472.
* L-Asparagine => L-Asparaginyl-tRNA(Asn). ATP + L-Asparagine + tRNA(Asn) <=> AMP + Diphosphate + L-Asparaginyl-tRNA(Asn) (R03648, EC 6.1.1.22). Catalysed by asparaginyl-tRNA synthetase: Tola_1092.
* L-Cysteine => L-Cysteinyl-tRNA(Cys). ATP + L-Cysteine + tRNA(Cys) <=> AMP + Diphosphate + L-Cysteinyl-tRNA(Cys) (R03650, EC 6.1.1.16). Catalysed by cysteinyl-tRNA synthetase: Tola_1918.
* L-Glutamine => Glutaminyl-tRNA. ATP + L-Glutamine + tRNA(Gln) <=> AMP + Diphosphate + Glutaminyl-tRNA (R03652, EC 6.1.1.18). Catalysed by glutaminyl-tRNA synthetase: Tola_2134.
* Glycine => Glycyl-tRNA(Gly). ATP + Glycine + tRNA(Gly) <=> AMP + Diphosphate + Glycyl-tRNA(Gly) (R03654, EC 6.1.1.14). Catalysed by glycyl-tRNA synthetase alpha chain: Tola_0009; glycyl-tRNA synthetase beta chain: Tola_0008.
* L-Histidine => L-Histidyl-tRNA(His). ATP + L-Histidine + tRNA(His) <=> AMP + Diphosphate + L-Histidyl-tRNA(His) (R03655, EC 6.1.1.21). Catalysed by histidyl-tRNA synthetase: Tola_0889.
* L-Isoleucine => L-Isoleucyl-tRNA(Ile). ATP + L-Isoleucine + tRNA(Ile) <=> AMP + Diphosphate + L-Isoleucyl-tRNA(Ile) (R03656, EC 6.1.1.5). Catalysed by isoleucyl-tRNA synthetase: Tola_2954.
* L-Leucine => L-Leucyl-tRNA. ATP + L-Leucine + tRNA(Leu) <=> AMP + Diphosphate + L-Leucyl-tRNA (R03657, EC 6.1.1.4). Catalysed by leucyl-tRNA synthetase: Tola_2823.
* L-Lysine => L-Lysyl-tRNA. ATP + L-Lysine + tRNA(Lys) <=> AMP + Diphosphate + L-Lysyl-tRNA (R03658, EC 6.1.1.6). Catalysed by lysyl-tRNA synthetase, class II: Tola_0976.
* L-Methionine => L-Methionyl-tRNA. ATP + L-Methionine + tRNA(Met) <=> AMP + Diphosphate + L-Methionyl-tRNA (R03659, EC 6.1.1.10). Catalysed by methionyl-tRNA synthetase: Tola_1531.
* L-Methionyl-tRNA + 10-Formyltetrahydrofolate <=> Tetrahydrofolate + N-Formylmethionyl-tRNA (R03940, EC 2.1.2.9). Catalysed by methionyl-tRNA formyltransferase: Tola_0152.
* L-Phenylalanine => L-Phenylalanyl-tRNA(Phe). ATP + L-Phenylalanine + tRNA(Phe) <=> AMP + Diphosphate + L-Phenylalanyl-tRNA(Phe) (R03660, EC 6.1.1.20). Catalysed by phenylalanyl-tRNA synthetase alpha chain: Tola_1726; phenylalanyl-tRNA synthetase beta chain: Tola_1725.
* L-Proline => L-Prolyl-tRNA(Pro). ATP + L-Proline + tRNA(Pro) <=> AMP + Diphosphate + L-Prolyl-tRNA(Pro) (R03661, EC 6.1.1.15). Catalysed by prolyl-tRNA synthetase: Tola_0827.
* L-Serine => L-Seryl-tRNA(Ser). ATP + L-Serine + tRNA(Ser) <=> AMP + Diphosphate + L-Seryl-tRNA(Ser) (R03662, EC 6.1.1.11). Catalysed by seryl-tRNA synthetase: Tola_2310.
* L-Threonine => L-Threonyl-tRNA(Thr). ATP + L-Threonine + tRNA(Thr) <=> AMP + Diphosphate + L-Threonyl-tRNA(Thr) (R03663, EC 6.1.1.3). Catalysed by threonyl-tRNA synthetase: Tola_1730.
* L-Tryptophan => L-Tryptophanyl-tRNA(Trp). ATP + L-Tryptophan + tRNA(Trp) <=> AMP + Diphosphate + L-Tryptophanyl-tRNA(Trp) (R03664, EC 6.1.1.2). Catalysed by tryptophanyl-tRNA synthetase: Tola_2611.
* L-Valine => L-Valyl-tRNA(Val). ATP + L-Valine + tRNA(Val) <=> AMP + Diphosphate + L-Valyl-tRNA(Val) (R03665, EC 6.1.1.9). Catalysed by valyl-tRNA synthetase: Tola_0553.
* L-Aspartate => L-Aspartyl-tRNA(Asp). tRNA(Asp) + L-Aspartate + ATP <=> L-Aspartyl-tRNA(Asp) + Diphosphate + AMP (R05577, EC 6.1.1.12). Catalysed by aspartyl-tRNA synthetase: Tola_2715.
* L-Glutamate => L-Glutamyl-tRNA(Glu). tRNA(Glu) + L-Glutamate + ATP <=> L-Glutamyl-tRNA(Glu) + Diphosphate + AMP (R05578, EC 6.1.1.17). Catalysed by glutamyl-tRNA synthetase: Tola_2357.
* L-Serine => L-Seryl-tRNA(Sec). ATP + L-Serine + tRNA(Sec) <=> AMP + Diphosphate + L-Seryl-tRNA(Sec) (R08218, EC 6.1.1.11). Catalysed by seryl-tRNA synthetase: Tola_2310.

Other genes on the map:
* Tola_R0002: tRNA Ile [K14227]
* Tola_R0003: tRNA Ala [K14218]
* Tola_R0006: tRNA Asp [K14221]
* Tola_R0008: tRNA Ile [K14227]
* Tola_R0009: tRNA Ala [K14218]
* Tola_R0012: tRNA Asp [K14221]
* Tola_R0015: tRNA Glu [K14224]
* Tola_R0019: tRNA Glu [K14224]
* Tola_R0022: tRNA Asp [K14221]
* Tola_R0024: tRNA Leu [K14228]
* Tola_R0025: tRNA Ala [K14218]
* Tola_R0026: tRNA Ala [K14218]
* Tola_R0027: tRNA Pro [K14232]
* Tola_R0029: tRNA Glu [K14224]
* Tola_R0032: tRNA Thr [K14234]
* Tola_R0033: tRNA Tyr [K14236]
* Tola_R0034: tRNA Tyr [K14236]
* Tola_R0036: tRNA Phe [K14231]
* Tola_R0037: tRNA Thr [K14234]
* Tola_R0038: tRNA Phe [K14231]
* Tola_R0039: tRNA Asn [K14220]
* Tola_R0040: tRNA Asn [K14220]
* Tola_R0041: tRNA Asn [K14220]
* Tola_R0042: tRNA Asn [K14220]
* Tola_R0043: tRNA Thr [K14234]
* Tola_R0044: tRNA Ser [K14233]
* Tola_R0045: tRNA Arg [K14219]
* Tola_R0046: tRNA Met [K14230]
* Tola_R0047: tRNA Met [K14230]
* Tola_R0048: tRNA Gly [K14225]
* Tola_R0049: tRNA Cys [K14222]
* Tola_R0050: tRNA Met [K14230]
* Tola_R0051: tRNA Gly [K14225]
* Tola_R0052: tRNA Cys [K14222]
* Tola_R0053: tRNA Leu [K14228]
* Tola_R0054: tRNA Val [K14237]
* Tola_R0055: tRNA Val [K14237]
* Tola_R0056: tRNA Leu [K14228]
* Tola_R0057: tRNA His [K14226]
* Tola_R0059: tRNA Leu [K14228]
* Tola_R0060: tRNA His [K14226]
* Tola_R0061: tRNA Arg [K14219]
* Tola_R0062: tRNA Pro [K14232]
* Tola_R0063: tRNA Ser [K14233]
* Tola_R0064: tRNA Thr [K14234]
* Tola_R0065: tRNA Phe [K14231]
* Tola_R0067: tRNA Met [K14230]
* Tola_R0068: tRNA Leu [K14228]
* Tola_R0070: tRNA Met [K14230]
* Tola_R0071: tRNA Gln [K14223]
* Tola_R0072: tRNA Gln [K14223]
* Tola_R0073: tRNA Gln [K14223]
* Tola_R0074: tRNA Met [K14230]
* Tola_R0075: tRNA Gly [K14225]
* Tola_R0076: tRNA Gly [K14225]
* Tola_R0077: tRNA Gly [K14225]
* Tola_R0078: tRNA Gly [K14225]
* Tola_R0079: tRNA Gly [K14225]
* Tola_R0080: tRNA Gly [K14225]
* Tola_R0081: tRNA Leu [K14228]
* Tola_R0082: tRNA Leu [K14228]
* Tola_R0083: tRNA Leu [K14228]
* Tola_R0084: tRNA Met [K14230]
* Tola_R0088: tRNA Lys [K14229]
* Tola_R0089: tRNA Val [K14237]
* Tola_R0090: tRNA Lys [K14229]
* Tola_R0091: tRNA Val [K14237]
* Tola_R0092: tRNA Val [K14237]
* Tola_R0093: tRNA Lys [K14229]
* Tola_R0094: tRNA Val [K14237]
* Tola_R0095: tRNA Lys [K14229]
* Tola_R0096: tRNA Arg [K14219]
* Tola_R0097: tRNA Arg [K14219]
* Tola_R0098: tRNA Arg [K14219]
* Tola_R0099: tRNA Arg [K14219]
* Tola_R0100: tRNA Ser [K14233]
* Tola_R0101: tRNA Thr [K14234]
* Tola_R0104: tRNA Ala [K14218]
* Tola_R0105: tRNA Ile [K14227]
* Tola_R0107: tRNA Trp [K14235]
* Tola_R0108: tRNA Gly [K14225]
* Tola_R0109: tRNA Tyr [K14236]
* Tola_R0110: tRNA Trp [K14235]
* Tola_R0111: tRNA Pro [K14232]
* Tola_R0112: tRNA Pro [K14232]
* Tola_R0113: tRNA Leu [K14228]
* Tola_R0114: tRNA His [K14226]
* Tola_R0115: tRNA Arg [K14219]
* Tola_R0118: tRNA Glu [K14224]
* Tola_R0120: tRNA Ser [K14233]

Compounds on the reference map, across all species:
L-Glutamate; Glycine; L-Alanine; L-Lysine; L-Aspartate; L-Arginine; L-Glutamine; L-Serine; L-Methionine; L-Tryptophan; L-Phenylalanine; L-Tyrosine; L-Cysteine; Tetrahydrofolate; L-Leucine; L-Histidine; L-Proline; L-Asparagine; L-Valine; L-Threonine; 10-Formyltetrahydrofolate; L-Isoleucine; L-Alanyl-tRNA; O-Phospho-L-serine; L-Lysyl-tRNA; L-Leucyl-tRNA; L-Arginyl-tRNA(Arg); Glutaminyl-tRNA; Glycyl-tRNA(Gly); L-Methionyl-tRNA; L-Seryl-tRNA(Ser); L-Valyl-tRNA(Val); L-Prolyl-tRNA(Pro); L-Tyrosyl-tRNA(Tyr); L-Aspartyl-tRNA(Asp); L-Glutamyl-tRNA(Glu); L-Histidyl-tRNA(His); L-Threonyl-tRNA(Thr); L-Cysteinyl-tRNA(Cys); L-Isoleucyl-tRNA(Ile); N-Formylmethionyl-tRNA; L-Asparaginyl-tRNA(Asn); L-Phenylalanyl-tRNA(Phe); L-Tryptophanyl-tRNA(Trp); L-Glutamyl-tRNA(Gln); L-Aspartyl-tRNA(Asn); L-Seryl-tRNA(Sec); L-Selenocysteinyl-tRNA(Sec); L-Pyrrolysine; O-Phosphoseryl-tRNA(Sec); O-Phosphoseryl-tRNA(Cys); L-Pyrrolysyl-tRNA(Pyl)

The pathway described above: Aminoacyl-tRNA biosynthesis - Tolumonas auensis
KEGG pathway tau00970
Class: Genetic Information Processing > Translation

Related pathways:
* Alanine, aspartate and glutamate metabolism; Glycine, serine and threonine metabolism; Cysteine and methionine metabolism; Valine, leucine and isoleucine biosynthesis; Lysine biosynthesis; Arginine and proline metabolism; Histidine metabolism; Tryptophan metabolism; Phenylalanine, tyrosine and tryptophan biosynthesis
